Organism: Flavobacterium laiguense. Proteins placed by automatic annotation (unreviewed entries).

Member: aldose 1-epimerase (EC 5.1.3.3). Genes: DB891_13010 (A0A2U1JT20)
  alpha-D-glucose = beta-D-glucose [RHEA:10264]

Pathway: hexose metabolism (carbohydrate metabolism) in Flavobacterium laiguense.
